Organism: Magnolia biondii
Source: MapMan bin assignment (PLAZA 5.0)

Genes assigned to this bin (2):
- MBI06_g02336_MAGBIO
- MBI15_g00872_MAGBIO

MapMan bin: RNA processing > organelle machinery > plastidial mRNA stabilisation > ribonucleoprotein (CP31)
Identifier: 16.11.2.2
Parent bin: RNA processing > organelle machinery > plastidial mRNA stabilisation
